Lelliottia_amnigena_S47_bc47_testmultiplegenomes (TheMEMOLab/SalmonMicrobialGenomeAtlas_SMGA): Lipopolysaccharide biosynthesis
Organism: Lelliottia amnigena
30 reactions and 22 genes.

- D-Arabinose 5-phosphate + H2O + Phosphoenolpyruvate <=> 3-Deoxy-D-manno-octulosonate 8-phosphate + phosphate in the cytosol. 3-deoxy-D-manno-octulosonic-acid 8-phosphate synthease, reversible, encoded by Lelliottia_amnigena_S47_bc47__testmultiplegenomes.RAST.CDS.966.
- H2O + 3-Deoxy-D-manno-octulosonate 8-phosphate => 3-Deoxy-D-manno-2-octulosonate + phosphate in the cytosol. 3-deoxy-manno-octulosonate-8-phosphatase (EC 3.1.3.45), encoded by Lelliottia_amnigena_S47_bc47__testmultiplegenomes.RAST.CDS.4516.
- CTP + 3-Deoxy-D-manno-2-octulosonate => CMP-3-deoxy-D-manno-octulosonate + Diphosphate in the cytosol. 3-deoxy-manno-octulosonate cytidylyltransferase (EC 2.7.7.38), encoded by Lelliottia_amnigena_S47_bc47__testmultiplegenomes.RAST.CDS.2274.
- CMP-3-deoxy-D-manno-octulosonate + KDO-lipid IV(A) <=> CMP + H+ + KDO(2)-lipid IV(A) in the cytosol. 3-deoxy-D-manno-octulosonic acid transferase, encoded by Lelliottia_amnigena_S47_bc47__testmultiplegenomes.RAST.CDS.3751.
- Dodecanoyl-ACP (n-C12:0ACP) + KDO(2)-lipid IV(A) => acyl carrier protein + KDO(2)-lipid IV(A) with laurate in the cytosol. Endotoxin Synthesis (lauroyl transferase) (EC 2.3.1.241), encoded by Lelliottia_amnigena_S47_bc47__testmultiplegenomes.RAST.CDS.2121.
- KDO(2)-lipid IV(A) with laurate + Myristoyl-ACP (n-C14:0ACP) => acyl carrier protein + KDO(2)-lipid (A) in the cytosol. Endotoxin Synthesis (myristoyl transferase) (EC 2.3.1.243), encoded by Lelliottia_amnigena_S47_bc47__testmultiplegenomes.RAST.CDS.841 or Lelliottia_amnigena_S47_bc47__testmultiplegenomes.RAST.CDS.842.
- ADP-L-glycero-D-manno-heptose + KDO(2)-lipid (A) => ADP + H+ + heptosyl-kdo2-lipidA in the cytosol. heptosyltransferase I (LPS core synthesis) (EC 2.4), encoded by Lelliottia_amnigena_S47_bc47__testmultiplegenomes.RAST.CDS.3742.
- ADP-L-glycero-D-manno-heptose + heptosyl-kdo2-lipidA => ADP + H+ + heptosyl-heptosyl-kdo2-lipidA in the cytosol. heptosyltransferase II (LPS core synthesis) (EC 2), encoded by Lelliottia_amnigena_S47_bc47__testmultiplegenomes.RAST.CDS.3740 or Lelliottia_amnigena_S47_bc47__testmultiplegenomes.RAST.CDS.3741.
- ATP + heptosyl-heptosyl-kdo2-lipidA => ADP + H+ + phospho-heptosyl-heptosyl-kdo2-lipidA in the cytosol. LPS heptose kinase I (LPS core synthesis), no gene assigned.
- ADP-L-glycero-D-manno-heptose + phospho-heptosyl-heptosyl-kdo2-lipidA => ADP + H+ + heptosyl-phospho-heptosyl-heptosyl-kdo2-lipidA in the cytosol. heptosyltransferase III (LPS core synthesis), encoded by Lelliottia_amnigena_S47_bc47__testmultiplegenomes.RAST.CDS.3743.
- ATP + heptosyl-phospho-heptosyl-heptosyl-kdo2-lipidA => ADP + H+ + phospho-heptosyl-phospho-heptosyl-heptosyl-kdo2-lipidA in the cytosol. LPS heptose kinase II (LPS core synthesis), no gene assigned.
- CMP-3-deoxy-D-manno-octulosonate + phospho-heptosyl-phospho-heptosyl-heptosyl-kdo2-lipidA => CMP + H+ + kdo-phospho-heptosyl-phospho-heptosyl-heptosyl-kdo2-lipidA in the cytosol. 3-deoxy-D-manno-octulosonic acid transferase III (LPS core biosynthesis), no gene assigned.
- dTDP-L-rhamnose + kdo-phospho-heptosyl-phospho-heptosyl-heptosyl-kdo2-lipidA => dTDP + H+ + inner core oligosaccharide lipid A (E coli) in the cytosol. rhamnosyltransferase I (LPS core biosynthesis), no gene assigned.
- inner core oligosaccharide lipid A (E coli) + UDPglucose => glucosyl-inner core oligosaccharide lipid A + H+ + UDP in the cytosol. glucosyltransferase I (LPS core synthesis), no gene assigned.
- glucosyl-inner core oligosaccharide lipid A + UDPglucose => galactosyl-glucosyl-inner core oligosaccharide lipid A + H+ + UDP in the cytosol. galactosyltransferase I (LPS core synthesis), no gene assigned.
- galactosyl-glucosyl-inner core oligosaccharide lipid A + UDPglucose => glucosyl-galactosyl-glucosyl-inner core oligosaccharide lipid A + H+ + UDP in the cytosol. glucosyltransferase II (LPS core synthesis), no gene assigned.
- glucosyl-galactosyl-glucosyl-inner core oligosaccharide lipid A + UDPglucose => glucosyl-glucosyl-galactosyl-glucosyl-inner core oligosaccharide lipid A + H+ + UDP in the cytosol. glucosyltransferase III (LPS core synthesis), no gene assigned.
- ADP-L-glycero-D-manno-heptose + glucosyl-glucosyl-galactosyl-glucosyl-inner core oligosaccharide lipid A => ADP + core oligosaccharide lipid A + H+ in the cytosol. heptosyltransferase IV (LPS core synthesis) (EC 2.4.1.56), no gene assigned.
- CMP-3-deoxy-D-manno-octulosonate + 2,3,23-Tetrakis(beta-hydroxymyristoyl)-D-glucosaminyl-1,6-beta-D-glucosamine 1,4-bisphosphate => CMP + H+ + KDO-lipid IV(A) in the cytosol. 3-deoxy-D-manno-octulosonic acid transferase (EC 2.4.99.12), encoded by Lelliottia_amnigena_S47_bc47__testmultiplegenomes.RAST.CDS.3751.
- Sedoheptulose 7-phosphate <=> D-Glycero-D-manno-heptose 7-phosphate in the cytosol. sedoheptulose 7-phosphate isomerase (reversible), encoded by Lelliottia_amnigena_S47_bc47__testmultiplegenomes.RAST.CDS.2963.
- ATP + D-Glycero-D-manno-heptose 7-phosphate => ADP + D-Glycero-D-manno-heptose 1,7-bisphosphate + H+ in the cytosol. D-glycero-D-manno-heptose 7-phosphate kinase, encoded by Lelliottia_amnigena_S47_bc47__testmultiplegenomes.RAST.CDS.4678 or Lelliottia_amnigena_S47_bc47__testmultiplegenomes.RAST.CDS.4678.
- D-Glycero-D-manno-heptose 1,7-bisphosphate + H2O => D-Glycero-D-manno-heptose 1-phosphate + phosphate in the cytosol. D-glycero-D-manno-heptose 1,7-bisphosphate phosphatase, encoded by Lelliottia_amnigena_S47_bc47__testmultiplegenomes.RAST.CDS.2983.
- ATP + D-Glycero-D-manno-heptose 1-phosphate + H+ => ADP-D-glycero-D-manno-heptose + Diphosphate in the cytosol. D-glycero-D-manno-hepose 1-phosphate adenyltransferase (EC 2.7.7.70), encoded by Lelliottia_amnigena_S47_bc47__testmultiplegenomes.RAST.CDS.4678 or Lelliottia_amnigena_S47_bc47__testmultiplegenomes.RAST.CDS.4678.
- ADP-D-glycero-D-manno-heptose => ADP-L-glycero-D-manno-heptose in the cytosol. ADP-D-glycero-D-manno-heptose epimerase (EC 5.1.3.20), encoded by Lelliottia_amnigena_S47_bc47__testmultiplegenomes.RAST.CDS.3739 or Lelliottia_amnigena_S47_bc47__testmultiplegenomes.RAST.CDS.3738.
- dTDP-4-dehydro-6-deoxy-L-mannose(2-) + H+ + NADPH <=> dTDP-L-rhamnose + NADP+ in the cytosol. dTDP-4-dehydrorhamnose reductase, reversible, encoded by Lelliottia_amnigena_S47_bc47__testmultiplegenomes.RAST.CDS.546.
- H2O + UDP-3-O-(3-hydroxytetradecanoyl)-N-acetylglucosamine => Acetate + UDP-3-O-(3-hydroxytetradecanoyl)-D-glucosamine in the cytosol. UDP-3-O-acetylglucosamine deacetylase (EC 3.5.1.108), encoded by Lelliottia_amnigena_S47_bc47__testmultiplegenomes.RAST.CDS.3102.
- (R)-3-Hydroxytetradecanoyl-[acyl-carrier protein] + UDP-3-O-(3-hydroxytetradecanoyl)-D-glucosamine => acyl carrier protein + H+ + UDP-2,3-bis(3-hydroxytetradecanoyl)glucosamine in the cytosol. UDP-3-O-(3-hydroxymyristoyl)glucosamine acyltransferase (EC 2.3.1.191), encoded by Lelliottia_amnigena_S47_bc47__testmultiplegenomes.RAST.CDS.3007.
- 2,3-Bis(3-hydroxytetradecanoyl)-beta-D-glucosaminyl 1-phosphate + UDP-2,3-bis(3-hydroxytetradecanoyl)glucosamine => H+ + Lipid A Disaccharide + UDP in the cytosol. Lipid A disaccaride synthase (EC 2.4.1.182), encoded by Lelliottia_amnigena_S47_bc47__testmultiplegenomes.RAST.CDS.3004.
- ATP + Lipid A Disaccharide => ADP + H+ + 2,3,23-Tetrakis(beta-hydroxymyristoyl)-D-glucosaminyl-1,6-beta-D-glucosamine 1,4-bisphosphate in the cytosol. Tetraacyldisaccharide 4kinase (EC 2.7.1.130), encoded by Lelliottia_amnigena_S47_bc47__testmultiplegenomes.RAST.CDS.2278.
- H2O + UDP-2,3-bis(3-hydroxytetradecanoyl)glucosamine => 2 H+ + 2,3-Bis(3-hydroxytetradecanoyl)-beta-D-glucosaminyl 1-phosphate + UMP in the cytosol. UDP-sugar hydrolase (EC 3.6.1.54), encoded by Lelliottia_amnigena_S47_bc47__testmultiplegenomes.RAST.CDS.2740.